Organism: Ceratophyllum demersum
Source: MapMan bin assignment (PLAZA 5.0)

Lysine decarboxylase (2):
CDE06G1948, CDE06G1657

MapMan bin: Polyamine metabolism > cadaverine biosynthesis
Identifier: 8.3
Parent bin: Polyamine metabolism
Child terms with annotated genes: Polyamine metabolism > cadaverine biosynthesis > lysine decarboxylase (2)
